PHAs Metabolism in Paraglaciecola polaris LMG 21857
Subsystem of EMBL GEMs Paraglaciecola polaris LMG 21857, a genome-scale metabolic model of Paraglaciecola polaris LMG 21857. It holds 10 reactions and 2 genes.
The model file names no subsystems; reactions are grouped by the subsystem or pathway that their identifiers have in BiGG, VMH, KEGG or MetaCyc, so a group may be only a fragment of its pathway.

reaction | equation | compartment | EC | gene rule | PMID
3HAACOAT100: 3 Hydroxyacyl ACPCoA Transacylase | (R)-3-Hydroxydecanoyl-[acyl-carrier protein] + CoA <=> Acyl carrier protein + (R)-Hydroxydecanoyl-CoA | cytosol | - | WP_083882003.1 | -
3HAACOAT120: 3 Hydroxyacyl ACPCoA Transacylase | (R)-3-Hydroxydodecanoyl-[acyl-carrier protein] + CoA <=> Acyl carrier protein + (R)-3-Hydroxydodecanoyl-CoA | cytosol | - | WP_083882003.1 | -
3HAACOAT140: 3 Hydroxyacyl ACPCoA Transacylase | (R)-3-Hydroxytetradecanoyl-[acyl-carrier protein] + CoA <=> Acyl carrier protein + (R)-3-hydroxytetradecanoyl-coa | cytosol | - | WP_083882003.1 | -
3HAACOAT60: 3 Hydroxyacyl ACPCoA Transacylase | (R)-3-Hydroxyhexanoyl-[acyl-carrier protein] + CoA <=> Acyl carrier protein + (R)-Hydroxyhexanoyl-CoA | cytosol | - | WP_083882003.1 | -
3HAACOAT80: 3 Hydroxyacyl ACPCoA Transacylase | (R)-3-Hydroxyoctanoyl-[acyl-carrier protein] + CoA <=> Acyl carrier protein + (R)-Hydroxyoctanoyl-CoA | cytosol | - | WP_083882003.1 | -
RHACOAR80: 3R  3 Hydroxyacyl CoANADP oxidoreductase | 3-Oxooctanoyl-CoA + H+ + NADPH <=> NADP+ + (R)-Hydroxyoctanoyl-CoA | cytosol | 1.1.1.36 | WP_007106155.1 | -
RHACOAR60: 3R  3 Hydroxyacyl CoANADP oxidoreductase | 3-Oxohexanoyl-CoA + H+ + NADPH <=> NADP+ + (R)-Hydroxyhexanoyl-CoA | cytosol | 1.1.1.36 | WP_007106155.1 | -
RHACOAR140: 3R  3 Hydroxyacyl CoANADP oxidoreductase | 3-Oxotetradecanoyl-CoA + H+ + NADPH <=> NADP+ + (R)-3-hydroxytetradecanoyl-coa | cytosol | 1.1.1.36 | WP_007106155.1 | -
RHACOAR120: R  Hydroxyacyl CoANADP oxidoreductase | 3-Oxododecanoyl-CoA + H+ + NADPH <=> NADP+ + (R)-3-Hydroxydodecanoyl-CoA | cytosol | - | WP_007106155.1 | -
RHACOAR100: 3R  3 Hydroxyacyl CoANADP oxidoreductase | 3-Oxodecanoyl-CoA + H+ + NADPH <=> NADP+ + (R)-Hydroxydecanoyl-CoA | cytosol | 1.1.1.36 | WP_007106155.1 | -

Genes: WP_083882003.1, WP_007106155.1